Fatty acid beta-oxidation in Halobacterium hubeiense

Class: Lipid metabolism. Proteins placed by automatic annotation (unreviewed entries).

Other members. Genes: hbd2 (HHUB_2474, A0A0U5H0M0), hbd3 (HHUB_4062, A0A0U5HAP9)
